CTP biosynthesis via de novo pathway in Capsaspora owczarzaki ATCC 30864

Class: Pyrimidine metabolism. Proteins placed by automatic annotation (unreviewed entries).

Sub-pathway: CTP from UDP
Step 2 of 2: CTP synthase (glutamine hydrolyzing) (EC 6.3.4.2). Genes: CAOG_001441 (A0A0D2U4J1)
  UTP + L-glutamine + ATP + H2O = CTP + L-glutamate + ADP + phosphate + 2 H(+) [RHEA:26426]
